One subsystem of EMBL GEMs Kaistia granuli DSM 23481 Ko04, a genome-scale metabolic model of Kaistia granuli DSM 23481 Ko04: 5 reactions and 7 genes.
The model file names no subsystems; reactions are grouped by the subsystem or pathway that their identifiers have in BiGG, VMH, KEGG or MetaCyc, so a group may be only a fragment of its pathway.

reaction | equation | compartment | EC | gene rule | PMID
Malate synthase | Acetyl-CoA + Glyoxylate + H2O → CoA + H+ + L-Malate | cytosol | 2.3.3.9 | WP_018182687.1 | -
Malic enzyme (NADP) | L-Malate + NADP+ → CO2 + NADPH + Pyruvate | cytosol | 1.1.1.40 | WP_018182253.1 or WP_018184617.1 | -
Inorganic diphosphatase | H2O + Diphosphate → H+ + 2 Phosphate | cytosol | 3.6.1.1 | WP_018184479.1 or WP_018184752.1 or WP_040879093.1 | -
Inorganic triphosphatase | H2O + Inorganic triphosphate → H+ + Phosphate + Diphosphate | cytosol | 3.6.1.25 | WP_018184479.1 or WP_040879093.1 | -
Phosphoenolpyruvate carboxykinase | ATP + Oxaloacetate → ADP + CO2 + Phosphoenolpyruvate | cytosol | 4.1.1.49 | WP_018182281.1 | -

Genes: WP_018182687.1, WP_018182253.1, WP_018184617.1, WP_018184479.1, WP_018184752.1, WP_040879093.1, WP_018182281.1

Subsystem: Anaplerotic Reactions